# Phytohormone action > jasmonic acid > biosynthesis > phospholipase A (DAD1)

Organism: Pisum sativum
Source: MapMan bin assignment (PLAZA 5.0)

Genes assigned to this bin (1):
- Psat3g099360

Identifier: 11.7.1.1
Parent bin: Phytohormone action > jasmonic acid > biosynthesis
